Oxidative phosphorylation - Lacibacter sediminis
KEGG pathway lacs00190
Organism: Lacibacter sediminis (Prokaryotes > Bacteria > Bacteroidota > Lacibacter)
Derived from the reference map by orthology, which does not show that the pathway is active here.
Class: Metabolism > Energy metabolism

## Reactions
  Ubiquinone + NADH + H+ => Ubiquinol + NAD+. Ubiquinone + NADH + H+ + 4 H+ <=> Ubiquinol + NAD+ + 4 H+ (R11945, EC 7.1.1.2). Catalysed by NADH-quinone oxidoreductase subunit B: nuoB (H4075_16945).

## Other genes on the map
  H4075_03255: NADH-quinone oxidoreductase subunit
  H4075_16940: NADH-quinone oxidoreductase subunit
  H4075_03260: NADH-quinone oxidoreductase subunit
  H4075_03265: NADH-quinone oxidoreductase subunit

## Modules complete in this genome
  NADH:quinone oxidoreductase, prokaryotes (M00144)
  Cytochrome c oxidase, prokaryotes (M00155)
  F-type ATPase, prokaryotes and chloroplasts (M00157)
